Valine, leucine and isoleucine biosynthesis - Tatumella ptyseos
KEGG pathway tpty00290
Organism: Tatumella ptyseos (Prokaryotes > Bacteria > Enterobacteria > Tatumella)
Genes are placed on KEGG's reference pathway by orthology. The organism may not use every step.
Class: Metabolism > Amino acid metabolism

Valine/isoleucine biosynthesis, pyruvate => valine / 2-oxobutanoate => isoleucine (module M00019, complete in this genome)
1) Pyruvate => (S)-2-Acetolactate. (S)-2-Acetolactate + CO2 <=> 2 Pyruvate (R00226, EC 2.2.1.6). Catalysed by acetolactate synthase I/II/III large subunit: budB_2 (NCTC11468_01663), budB_3 (NCTC11468_01667), ilvI (NCTC11468_03107), ilvG (NCTC11468_03654); acetolactate synthase I/III small subunit: ilvH (NCTC11468_03106); acetolactate synthase II small subunit: ilvM (NCTC11468_03653).
2) (S)-2-Acetolactate <=> 3-Hydroxy-3-methyl-2-oxobutanoic acid (R05071, EC 1.1.1.86). Catalysed by ketol-acid reductoisomerase: ilvC (NCTC11468_03648).
3) 3-Hydroxy-3-methyl-2-oxobutanoic acid <=> (R)-2,3-Dihydroxy-3-methylbutanoate. (R)-2,3-Dihydroxy-3-methylbutanoate + NADP+ <=> 3-Hydroxy-3-methyl-2-oxobutanoic acid + NADPH + H+ (R04440, EC 1.1.1.86). Catalysed by ketol-acid reductoisomerase: ilvC.
Alternative to steps 2-3: (S)-2-Acetolactate => (R)-2,3-Dihydroxy-3-methylbutanoate. (R)-2,3-Dihydroxy-3-methylbutanoate + NADP+ <=> (S)-2-Acetolactate + NADPH + H+ (R04439, EC 1.1.1.86). Catalysed by ketol-acid reductoisomerase: ilvC.
4) (R)-2,3-Dihydroxy-3-methylbutanoate => 3-Methyl-2-oxobutanoic acid. (R)-2,3-Dihydroxy-3-methylbutanoate <=> 3-Methyl-2-oxobutanoic acid + H2O (R04441, EC 4.2.1.9). Catalysed by dihydroxy-acid dehydratase: ilvD (NCTC11468_03651).
5) 3-Methyl-2-oxobutanoic acid => L-Valine. L-Valine + 2-Oxoglutarate <=> 3-Methyl-2-oxobutanoic acid + L-Glutamate (R01214, EC 2.6.1.42). Catalysed by branched-chain amino acid aminotransferase: ilvE_1 (NCTC11468_03284), ilvE_2 (NCTC11468_03652).
6) New starting compound: 2-Oxobutanoate => (S)-2-Aceto-2-hydroxybutanoate. Pyruvate + 2-Oxobutanoate <=> (S)-2-Aceto-2-hydroxybutanoate + CO2 (R08648, EC 2.2.1.6). Catalysed by acetolactate synthase I/II/III large subunit: budB_2, budB_3, ilvI, ilvG; acetolactate synthase I/III small subunit: ilvH; acetolactate synthase II small subunit: ilvM.
7) (S)-2-Aceto-2-hydroxybutanoate <=> (R)-3-Hydroxy-3-methyl-2-oxopentanoate (R05069, EC 1.1.1.86). Catalysed by ketol-acid reductoisomerase: ilvC.
8) (R)-3-Hydroxy-3-methyl-2-oxopentanoate <=> (R)-2,3-Dihydroxy-3-methylpentanoate. (R)-2,3-Dihydroxy-3-methylpentanoate + NADP+ <=> (R)-3-Hydroxy-3-methyl-2-oxopentanoate + NADPH + H+ (R05068, EC 1.1.1.86). Catalysed by ketol-acid reductoisomerase: ilvC.
9) (R)-2,3-Dihydroxy-3-methylpentanoate => (S)-3-Methyl-2-oxopentanoic acid. (R)-2,3-Dihydroxy-3-methylpentanoate <=> (S)-3-Methyl-2-oxopentanoic acid + H2O (R05070, EC 4.2.1.9). Catalysed by dihydroxy-acid dehydratase: ilvD.
10) (S)-3-Methyl-2-oxopentanoic acid => L-Isoleucine. L-Isoleucine + 2-Oxoglutarate <=> (S)-3-Methyl-2-oxopentanoic acid + L-Glutamate (R02199, EC 2.6.1.42). Catalysed by branched-chain amino acid aminotransferase: ilvE_1, ilvE_2.

Leucine biosynthesis, 2-oxoisovalerate => 2-oxoisocaproate (module M00432, complete in this genome)
1) 3-Methyl-2-oxobutanoic acid + Acetyl-CoA => alpha-Isopropylmalate. alpha-Isopropylmalate + CoA <=> Acetyl-CoA + 3-Methyl-2-oxobutanoic acid + H2O (R01213, EC 2.3.3.13). Catalysed by 2-isopropylmalate synthase: leuA (NCTC11468_03109).
2) alpha-Isopropylmalate <=> (2R,3S)-3-Isopropylmalate. alpha-Isopropylmalate <=> 2-Isopropylmaleate + H2O (R03968, EC 4.2.1.33). Catalysed by 3-isopropylmalate/(R)-2-methylmalate dehydratase large subunit: leuC1 (NCTC11468_03111); 3-isopropylmalate/(R)-2-methylmalate dehydratase small subunit: leuD1 (NCTC11468_03112). Then: (2R,3S)-3-Isopropylmalate <=> 2-Isopropylmaleate + H2O (R04001, EC 4.2.1.33). Catalysed by 3-isopropylmalate/(R)-2-methylmalate dehydratase large subunit: leuC1; 3-isopropylmalate/(R)-2-methylmalate dehydratase small subunit: leuD1.
3) (2R,3S)-3-Isopropylmalate => 4-Methyl-2-oxopentanoate. (2R,3S)-3-Isopropylmalate + NAD+ <=> (2S)-2-Isopropyl-3-oxosuccinate + NADH + H+ (R04426, EC 1.1.1.85). Catalysed by 3-isopropylmalate dehydrogenase: leuB (NCTC11468_03110). Then: 4-Methyl-2-oxopentanoate + CO2 <=> (2S)-2-Isopropyl-3-oxosuccinate (R01652). Non-enzymatic.

Isoleucine biosynthesis, pyruvate => 2-oxobutanoate (module M00535, partly present)
1) Pyruvate => (R)-2-Methylmalate. Reaction R07399. No gene is listed for this step.
2) (R)-2-Methylmalate => 2-Methylmaleate. (R)-2-Methylmalate <=> 2-Methylmaleate + H2O (R03896, EC 4.2.1.35). Catalysed by 3-isopropylmalate/(R)-2-methylmalate dehydratase large subunit: leuC1; 3-isopropylmalate/(R)-2-methylmalate dehydratase small subunit: leuD1.
3) 2-Methylmaleate => D-erythro-3-Methylmalate. 2-Methylmaleate + H2O <=> D-erythro-3-Methylmalate (R03898, EC 4.2.1.35). Catalysed by 3-isopropylmalate/(R)-2-methylmalate dehydratase large subunit: leuC1; 3-isopropylmalate/(R)-2-methylmalate dehydratase small subunit: leuD1.
4) D-erythro-3-Methylmalate => 2-Oxobutanoate. 2-Oxobutanoate + CO2 + NADH + H+ <=> D-erythro-3-Methylmalate + NAD+ (R00994, EC 1.1.1.85). Catalysed by 3-isopropylmalate dehydrogenase: leuB.

Further reactions
L-Threonine => 2-Oxobutanoate. L-Threonine <=> 2-Oxobutanoate + Ammonia (R00996, EC 4.3.1.19). Catalysed by threonine dehydratase: ilvA (NCTC11468_03650); L-serine/L-threonine ammonia-lyase: psdht (NCTC11468_00705).
3-Methyl-2-oxobutanoic acid <=> L-Valine. L-Valine + Pyruvate <=> 3-Methyl-2-oxobutanoic acid + L-Alanine (R01215, EC 2.6.1.66). Catalysed by valine--pyruvate aminotransferase: aspC_1 (NCTC11468_00017); alanine-synthesizing transaminase: NCTC11468_02510.
L-Leucine <=> 4-Methyl-2-oxopentanoate. L-Leucine + 2-Oxoglutarate <=> 4-Methyl-2-oxopentanoate + L-Glutamate (R01090, EC 2.6.1.42). Catalysed by branched-chain amino acid aminotransferase: ilvE_1, ilvE_2.

Modules complete in this genome
Valine/isoleucine biosynthesis, pyruvate => valine / 2-oxobutanoate => isoleucine (M00019)
Isoleucine biosynthesis, threonine => 2-oxobutanoate => isoleucine (M00570)
Leucine biosynthesis, 2-oxoisovalerate => 2-oxoisocaproate (M00432)
